Organism: Enterococcus rotai. Proteins placed by automatic annotation (unreviewed entries).

Sub-pathway: L-cysteine from L-serine
Step 1 of 2: serine O-acetyltransferase (EC 2.3.1.30). Genes: ATZ35_04765 (A0A0U2VQ29)
  L-serine + acetyl-CoA = O-acetyl-L-serine + CoA [RHEA:24560]
Step 2 of 2: cysteine synthase (EC 2.5.1.47). Genes: ATZ35_13110 (A0A0U2XD34)
  O-acetyl-L-serine + hydrogen sulfide = L-cysteine + acetate [RHEA:14829]

Pathway: L-cysteine biosynthesis (amino-acid biosynthesis) in Enterococcus rotai.
